Organism: Punica granatum
Source: MapMan bin assignment (PLAZA 5.0)

Genes assigned to this bin (2):
- PGR119G0410
- PGR083G1954

MapMan bin: Protein biosynthesis > ribosome biogenesis > large ribosomal subunit (LSU) > LSU proteome > component RPL30
Identifier: 17.1.2.1.31
Parent bin: Protein biosynthesis > ribosome biogenesis > large ribosomal subunit (LSU) > LSU proteome
